Protein glycosylation in Streptomyces armeniacus

Class: Protein modification. Proteins placed by automatic annotation (unreviewed entries).

Other members. Genes: DVA86_33690 (A0A345XYQ8)
